Organism: Acetohalobium arabaticum DSM 5501, genome GCF_000144695.1 (Clostridia); 5 of 11 orthologous groups of one pathway present.

- Gdh, Glucose 1-dehydrogenase (COG1063; EC 1.1.1.47): acear_RS05025 (WP_013277928.1, 350 aa), acear_RS10240 (WP_013278951.1, 344 aa)
  (1) D-glucose + NADP(+) = D-glucono-1,5-lactone + NADPH + H(+). (2) D-glucose + NAD(+) = D-glucono-1,5-lactone + NADH + H(+)
- CutA, Glyceraldehyde dehydrogenase large chain (COG1529; EC 1.2.99.8): acear_RS02485 (WP_013277450.1, 785 aa)
  D-glyceraldehyde + A + H2O = (R)-glycerate + AH2 + H(+)
- CutB, Glyceraldehyde dehydrogenase medium chain (COG1319; EC 1.2.99.8): acear_RS02490 (WP_013277451.1, 288 aa)
  D-glyceraldehyde + A + H2O = (R)-glycerate + AH2 + H(+)
- CutC, Glyceraldehyde dehydrogenase small chain (COG2080; EC 1.2.99.8): acear_RS02480 (WP_013277449.1, 158 aa)
  D-glyceraldehyde + A + H2O = (R)-glycerate + AH2 + H(+)
- GarK, Glycerate 2-kinase (COG1929; EC 2.7.1.165): acear_RS04270 (WP_013277784.1, 378 aa)
  (R)-glycerate + ATP = (2R)-2-phosphoglycerate + ADP + H(+)
Not found in this genome: Gld (COG2303), Gnl (COG3386), GntK (COG3265), GntF (COG1070), Gad (COG4948), GckA (COG2379)

Pathway or system: Non-phosphorylated Entner-Doudoroff pathway.
